# Ascorbate and aldarate metabolism - Oryza glaberrima (African rice)
KEGG pathway ogl00053
Organism: Oryza glaberrima (African rice) (Eukaryotes > Plants > Monocots > Grass family)
Projected from a reference pathway through KEGG orthologs, so not all of it need apply to this organism.
Class: Metabolism > Carbohydrate metabolism

## Ascorbate biosynthesis, plants, fructose-6P => ascorbate (module M00114, complete in this genome)
(1) D-Fructose 6-phosphate => D-Mannose 6-phosphate. D-Mannose 6-phosphate <=> D-Fructose 6-phosphate (R00772, EC 5.3.1.8). Catalysed by mannose-6-phosphate isomerase: 127753949, 127761194, 127784225.
(2) D-Mannose 6-phosphate <=> D-Mannose 1-phosphate (R01818, EC 5.4.2.8). Catalysed by phosphomannomutase: 127769378.
(3) D-Mannose 1-phosphate => GDP-mannose. GTP + D-Mannose 1-phosphate <=> Diphosphate + GDP-mannose (R00885, EC 2.7.7.13). Catalysed by mannose-1-phosphate guanylyltransferase: 127765666, 127768168, 127782337, 127784787.
(4) GDP-mannose <=> GDP-L-galactose (R00889, EC 5.1.3.18). Catalysed by GDP-D-mannose 3', 5'-epimerase: 127753356, 127755036.
(5) GDP-L-galactose => beta-L-Galactose 1-phosphate. GDP-L-galactose + D-Mannose 1-phosphate <=> beta-L-Galactose 1-phosphate + GDP-mannose (R07678, EC 2.7.7.69). Catalysed by GDP-L-galactose phosphorylase: 127757025, 127758003, 127764168.
(6) beta-L-Galactose 1-phosphate => L-Galactose. beta-L-Galactose 1-phosphate + H2O <=> L-Galactose + Orthophosphate (R07674, EC 3.1.3.93). Catalysed by inositol-phosphate phosphatase / L-galactose 1-phosphate phosphatase: 127765913; inositol-phosphate phosphatase / L-galactose 1-phosphate phosphatase / histidinol-phosphatase: 127778364.
(7) L-Galactose => L-Galactono-1,4-lactone. L-Galactose + NAD+ <=> L-Galactono-1,4-lactone + NADH + H+ (R07675, EC 1.1.1.316). Catalysed by L-galactose dehydrogenase: 127758170.
(8) L-Galactono-1,4-lactone => Ascorbate. L-Galactono-1,4-lactone + 2 Ferricytochrome c <=> Ascorbate + 2 Ferrocytochrome c + 2 H+ (R00640, EC 1.3.2.3). Catalysed by L-galactono-1,4-lactone dehydrogenase: 127755490, 127758059.

## UDP-GlcA biosynthesis, myo-inositol => GlcA => UDP-GlcA (module M00994, complete in this genome)
(1) myo-Inositol => D-Glucuronate. myo-Inositol + Oxygen <=> D-Glucuronate + H2O (R01184, EC 1.13.99.1). Catalysed by inositol oxygenase: 127777883.
(2) D-Glucuronate <=> D-Glucuronate 1-phosphate. ATP + D-Glucuronate <=> ADP + D-Glucuronate 1-phosphate (R01476, EC 2.7.1.43). Catalysed by glucuronokinase: 127754925.
(3) D-Glucuronate 1-phosphate => UDP-glucuronate. UTP + D-Glucuronate 1-phosphate <=> Diphosphate + UDP-glucuronate (R01381, EC 2.7.7.64). Catalysed by UDP-sugar pyrophosphorylase: 127777429.

## UDP-GlcA/GalA biosynthesis, UDP-Glc => UDP-GlcA => UDP-GalA (module M00999, complete in this genome)
(1) UDP-glucose => UDP-glucuronate. UDP-glucose + H2O + 2 NAD+ <=> UDP-glucuronate + 2 NADH + 2 H+ (R00286, EC 1.1.1.22). Catalysed by UDPglucose 6-dehydrogenase: 127756476, 127757417, 127767044, 127767055, 127767715.
(2) UDP-glucuronate <=> UDP-D-galacturonate (R01385, EC 5.1.3.6). Catalysed by UDP-glucuronate 4-epimerase: 127763973, 127768873, 127777483, 127783265, 127785349.

## Further reactions
- D-Glucuronate <=> L-Gulonate. L-Gulonate + NADP+ <=> D-Glucuronate + NADPH + H+ (R01481, EC 1.1.1.2). Catalysed by alcohol dehydrogenase (NADP+): 127756716, 127774251, 127776700, 127776708.
- L-Gulono-1,4-lactone => L-xylo-Hexulonolactone. L-Gulono-1,4-lactone + Oxygen <=> L-xylo-Hexulonolactone + Hydrogen peroxide (R03184, EC 1.1.3.8). Catalysed by L-gulonolactone oxidase: 127752817, 127761873, 127763774, 127767697, 127781666, 127782374.
- D-Glucuronolactone <=> D-Glucarate. D-Glucuronolactone + NAD+ + 2 H2O <=> D-Glucarate + NADH + H+ (R02957, EC 1.2.1.3). Catalysed by aldehyde dehydrogenase (NAD+): 127753910, 127756833, 127763449, 127763861, 127764536, 127771043, 127776338; aldehyde dehydrogenase family 7 member A1: 127784183.
- 2,5-Dioxopentanoate <=> 2-Oxoglutarate. 2,5-Dioxopentanoate + NADP+ + H2O <=> 2-Oxoglutarate + NADPH + H+ (R00264, EC 1.2.1.3). Catalysed by aldehyde dehydrogenase (NAD+): 127753910, 127756833, 127763449, 127763861, 127764536, 127771043, 127776338.
- Ascorbate => Dehydroascorbate. Oxygen + 2 Ascorbate <=> 2 Dehydroascorbate + 2 H2O (R00068, EC 1.10.3.3). Catalysed by L-ascorbate oxidase: 127752867, 127772969, 127776868, 127776869.
- Dehydroascorbate <=> Ascorbate. Dehydroascorbate + 2 Glutathione <=> Glutathione disulfide + Ascorbate (R01108, EC 1.8.5.1). Catalysed by glutathione dehydrogenase/transferase: 127773260, 127776011.
- Monodehydroascorbate => Ascorbate. NAD+ + 2 Ascorbate <=> NADH + 2 Monodehydroascorbate + H+ (R00095, EC 1.6.5.4). Catalysed by monodehydroascorbate reductase (NADH): 127763737, 127781823, 127784410.
- Ascorbate => Dehydroascorbate. Ascorbate + 2 Ferricytochrome c <=> Dehydroascorbate + 2 Ferrocytochrome c + 2 H+ (R07679, EC 1.3.2.3). Catalysed by L-galactono-1,4-lactone dehydrogenase: 127755490, 127758059.
- Ascorbate => Monodehydroascorbate. 2 Ascorbate + Hydrogen peroxide <=> 2 Monodehydroascorbate + 2 H2O (R09540, EC 1.11.1.11). Catalysed by L-ascorbate peroxidase: 127756834, 127756835, 127764204, 127767452, 127771151, 127771241, 127779602, 127782355, 127782475, 127783618.
- GDP-mannose <=> GDP-L-gulose (R07672, EC 5.1.3.18). Catalysed by GDP-D-mannose 3', 5'-epimerase: 127753356, 127755036.
- GDP-L-gulose <=> GDP-L-galactose (R07673, EC 5.1.3.-). Catalysed by GDP-D-mannose 3', 5'-epimerase: 127753356, 127755036.

## Modules complete in this genome
- Ascorbate biosynthesis, plants, fructose-6P => ascorbate (M00114)
- UDP-GlcA/GalA biosynthesis, UDP-Glc => UDP-GlcA => UDP-GalA (M00999)
- UDP-GlcA biosynthesis, myo-inositol => GlcA => UDP-GlcA (M00994)
